Purine metabolism - Pluralibacter gergoviae
KEGG pathway pge00230
Organism: Pluralibacter gergoviae (Prokaryotes > Bacteria > Enterobacteria > Pluralibacter)
Genes are placed on KEGG's reference pathway by orthology. The organism may not use every step.
Class: Metabolism > Nucleotide metabolism

[De novo purine biosynthesis, PRPP + glutamine => IMP (module M00048, complete in this genome)]
(1) 5-Phospho-alpha-D-ribose 1-diphosphate + L-Glutamine => 5-Phosphoribosylamine. 5-Phosphoribosylamine + Diphosphate + L-Glutamate <=> L-Glutamine + 5-Phospho-alpha-D-ribose 1-diphosphate + H2O (R01072, EC 2.4.2.14). Catalysed by amidophosphoribosyltransferase: LG71_11690.
(2) 5-Phosphoribosylamine => 5'-Phosphoribosylglycinamide. ATP + 5-Phosphoribosylamine + Glycine <=> ADP + Orthophosphate + 5'-Phosphoribosylglycinamide (R04144, EC 6.3.4.13). Catalysed by phosphoribosylamine---glycine ligase: LG71_01535.
(3) 5'-Phosphoribosylglycinamide => 5'-Phosphoribosyl-N-formylglycinamide. 10-Formyltetrahydrofolate + 5'-Phosphoribosylglycinamide <=> Tetrahydrofolate + 5'-Phosphoribosyl-N-formylglycinamide (R04325, EC 2.1.2.2). Catalysed by phosphoribosylglycinamide formyltransferase 1: purN (LG71_11080). Alternatively: Formate + ATP + 5'-Phosphoribosylglycinamide <=> ADP + Orthophosphate + 5'-Phosphoribosyl-N-formylglycinamide (R06974, EC 6.3.1.21). Catalysed by phosphoribosylglycinamide formyltransferase 2: LG71_14525.
(4) 5'-Phosphoribosyl-N-formylglycinamide => 2-(Formamido)-N1-(5'-phosphoribosyl)acetamidine. ATP + 5'-Phosphoribosyl-N-formylglycinamide + L-Glutamine + H2O <=> ADP + Orthophosphate + 2-(Formamido)-N1-(5'-phosphoribosyl)acetamidine + L-Glutamate (R04463, EC 6.3.5.3). Catalysed by phosphoribosylformylglycinamidine synthase: LG71_10775.
(5) 2-(Formamido)-N1-(5'-phosphoribosyl)acetamidine => Aminoimidazole ribotide. ATP + 2-(Formamido)-N1-(5'-phosphoribosyl)acetamidine <=> ADP + Orthophosphate + Aminoimidazole ribotide (R04208, EC 6.3.3.1). Catalysed by phosphoribosylformylglycinamidine cyclo-ligase: LG71_11085.
(6) Aminoimidazole ribotide => 5-Carboxyamino-1-(5-phospho-D-ribosyl)imidazole. ATP + Aminoimidazole ribotide + HCO3- <=> ADP + Orthophosphate + 5-Carboxyamino-1-(5-phospho-D-ribosyl)imidazole (R07404, EC 6.3.4.18). Catalysed by 5-(carboxyamino)imidazole ribonucleotide synthase: LG71_22605.
(7) 5-Carboxyamino-1-(5-phospho-D-ribosyl)imidazole <=> 1-(5-Phospho-D-ribosyl)-5-amino-4-imidazolecarboxylate (R07405, EC 5.4.99.18). Catalysed by 5-(carboxyamino)imidazole ribonucleotide mutase: purE (LG71_22600).
(8) 1-(5-Phospho-D-ribosyl)-5-amino-4-imidazolecarboxylate <=> 1-(5'-Phosphoribosyl)-5-amino-4-(N-succinocarboxamide)-imidazole. ATP + 1-(5-Phospho-D-ribosyl)-5-amino-4-imidazolecarboxylate + L-Aspartate <=> ADP + Orthophosphate + 1-(5'-Phosphoribosyl)-5-amino-4-(N-succinocarboxamide)-imidazole (R04591, EC 6.3.2.6). Catalysed by phosphoribosylaminoimidazole-succinocarboxamide synthase: LG71_11200.
(9) 1-(5'-Phosphoribosyl)-5-amino-4-(N-succinocarboxamide)-imidazole <=> 1-(5'-Phosphoribosyl)-5-amino-4-imidazolecarboxamide. 1-(5'-Phosphoribosyl)-5-amino-4-(N-succinocarboxamide)-imidazole <=> Fumarate + 1-(5'-Phosphoribosyl)-5-amino-4-imidazolecarboxamide (R04559, EC 4.3.2.2). Catalysed by adenylosuccinate lyase: LG71_18725.
(10) 1-(5'-Phosphoribosyl)-5-amino-4-imidazolecarboxamide => 1-(5'-Phosphoribosyl)-5-formamido-4-imidazolecarboxamide. 10-Formyltetrahydrofolate + 1-(5'-Phosphoribosyl)-5-amino-4-imidazolecarboxamide <=> Tetrahydrofolate + 1-(5'-Phosphoribosyl)-5-formamido-4-imidazolecarboxamide (R04560, EC 2.1.2.3). Catalysed by phosphoribosylaminoimidazolecarboxamide formyltransferase / IMP cyclohydrolase: purH (LG71_01530).
(11) 1-(5'-Phosphoribosyl)-5-formamido-4-imidazolecarboxamide <=> IMP. IMP + H2O <=> 1-(5'-Phosphoribosyl)-5-formamido-4-imidazolecarboxamide (R01127, EC 3.5.4.10). Catalysed by phosphoribosylaminoimidazolecarboxamide formyltransferase / IMP cyclohydrolase: purH.

[Adenine ribonucleotide degradation, AMP => Urate (module M00958, complete in this genome)]
(1) AMP => IMP. Reaction R00181. No gene is listed for this step.
(2) IMP => Inosine. IMP + H2O <=> Inosine + Orthophosphate (R01126, EC 3.1.3.5, 3.1.3.-). Catalysed by 5'-nucleotidase: LG71_21610; 5'/3'-nucleotidase: LG71_04045, surE (LG71_09525); 5'-nucleotidase / UDP-sugar diphosphatase: ushA (LG71_22835); GMP/IMP 5'-nucleotidase: LG71_02930.
(3) From the substrate of step 1: AMP => Adenosine. AMP + H2O <=> Adenosine + Orthophosphate (R00183, EC 3.1.3.5). Catalysed by 5'-nucleotidase: LG71_21610; 5'/3'-nucleotidase: LG71_04045, surE; 5'-nucleotidase / UDP-sugar diphosphatase: ushA.
(4) Adenosine => Inosine. Adenosine + H2O <=> Inosine + Ammonia (R01560, EC 3.5.4.4). Catalysed by adenosine deaminase: LG71_15775; purine-nucleoside/S-methyl-5'-thioadenosine phosphorylase / adenosine deaminase: LG71_10590, LG71_15490.
(5) Inosine <=> Hypoxanthine. Inosine + Orthophosphate <=> Hypoxanthine + alpha-D-Ribose 1-phosphate (R01863, EC 2.4.2.1). Catalysed by purine-nucleoside phosphorylase: deoD (LG71_25070); purine-nucleoside/S-methyl-5'-thioadenosine phosphorylase / adenosine deaminase: LG71_10590, LG71_15490; purine/pyrimidine-nucleoside phosphorylase: LG71_23445.
(6) Hypoxanthine => Xanthine. Hypoxanthine + NAD+ + H2O <=> Xanthine + NADH + H+ (R01768, EC 1.17.1.4). Catalysed by xanthine dehydrogenase small subunit: LG71_16625; xanthine dehydrogenase large subunit: LG71_16630.
(7) Xanthine => Urate. Xanthine + NAD+ + H2O <=> Urate + NADH + H+ (R02103, EC 1.17.1.4). Catalysed by xanthine dehydrogenase small subunit: LG71_16625; xanthine dehydrogenase large subunit: LG71_16630.

[Guanine ribonucleotide biosynthesis, IMP => GDP,GTP (module M00050, complete in this genome)]
(1) IMP => Xanthosine 5'-phosphate. IMP + NAD+ + H2O <=> Xanthosine 5'-phosphate + NADH + H+ (R01130, EC 1.1.1.205). Catalysed by IMP dehydrogenase: LG71_11015.
(2) Xanthosine 5'-phosphate => GMP. ATP + Xanthosine 5'-phosphate + Ammonia <=> AMP + Diphosphate + GMP (R01230, EC 6.3.5.2). Catalysed by GMP synthase (glutamine-hydrolysing): guaA (LG71_11020). Alternatively: ATP + Xanthosine 5'-phosphate + L-Glutamine + H2O <=> AMP + Diphosphate + GMP + L-Glutamate (R01231, EC 6.3.5.2). Catalysed by GMP synthase (glutamine-hydrolysing): guaA.
(3) GMP <=> GDP. ATP + GMP <=> ADP + GDP (R00332, EC 2.7.4.8). Catalysed by guanylate kinase: gmk (LG71_03625).
(4) GDP <=> GTP. ATP + GDP <=> ADP + GTP (R00330, EC 2.7.4.6). Catalysed by nucleoside-diphosphate kinase: LG71_10960.

[Adenine ribonucleotide biosynthesis, IMP => ADP,ATP (module M00049, complete in this genome)]
(1) IMP => N6-(1,2-Dicarboxyethyl)-AMP. GTP + IMP + L-Aspartate <=> GDP + Orthophosphate + N6-(1,2-Dicarboxyethyl)-AMP (R01135, EC 6.3.4.4). Catalysed by adenylosuccinate synthase: LG71_07025.
(2) N6-(1,2-Dicarboxyethyl)-AMP => AMP. N6-(1,2-Dicarboxyethyl)-AMP <=> Fumarate + AMP (R01083, EC 4.3.2.2). Catalysed by adenylosuccinate lyase: LG71_18725.
(3) AMP <=> ADP. ATP + AMP <=> 2 ADP (R00127, EC 2.7.4.3). Catalysed by adenylate kinase: adk (LG71_22865).
(4) ADP <=> ATP. ATP + NDP <=> ADP + Nucleoside triphosphate (R00331, EC 2.7.4.6). Catalysed by nucleoside-diphosphate kinase: LG71_10960.

[Deoxyribonucleotide biosynthesis, ADP/GDP/CDP/UDP => dATP/dGTP/dCTP/dUTP (module M00053, complete in this genome)]
(1) ADP => dADP. dADP + Thioredoxin disulfide + H2O <=> Thioredoxin + ADP (R02017, EC 1.17.4.1). Catalysed by ribonucleoside-diphosphate reductase alpha chain: LG71_09950, LG71_12155; ribonucleoside-diphosphate reductase beta chain: LG71_09945, LG71_12150.
(2) dADP <=> dATP. ATP + dADP <=> ADP + dATP (R01137, EC 2.7.4.6). Catalysed by nucleoside-diphosphate kinase: LG71_10960.
(3) New starting compound: GDP => dGDP. dGDP + Thioredoxin disulfide + H2O <=> GDP + Thioredoxin (R02019, EC 1.17.4.1). Catalysed by ribonucleoside-diphosphate reductase alpha chain: LG71_09950, LG71_12155; ribonucleoside-diphosphate reductase beta chain: LG71_09945, LG71_12150.
(4) dGDP <=> dGTP. ATP + dGDP <=> ADP + dGTP (R01857, EC 2.7.4.6). Catalysed by nucleoside-diphosphate kinase: LG71_10960.
(5) New starting compound: CDP => dCDP. dCDP + Thioredoxin disulfide + H2O <=> Thioredoxin + CDP (R02024, EC 1.17.4.1). Catalysed by ribonucleoside-diphosphate reductase alpha chain: LG71_09950, LG71_12155; ribonucleoside-diphosphate reductase beta chain: LG71_09945, LG71_12150.
(6) dCDP => dCTP. ATP + dCDP <=> ADP + dCTP (R02326, EC 2.7.4.6). Catalysed by nucleoside-diphosphate kinase: LG71_10960.
(7) New starting compound: UDP => dUDP. dUDP + Thioredoxin disulfide + H2O <=> Thioredoxin + UDP (R02018, EC 1.17.4.1). Catalysed by ribonucleoside-diphosphate reductase alpha chain: LG71_09950, LG71_12155; ribonucleoside-diphosphate reductase beta chain: LG71_09945, LG71_12150.
(8) dUDP => dUTP. ATP + dUDP <=> ADP + dUTP (R02331, EC 2.7.4.6). Catalysed by nucleoside-diphosphate kinase: LG71_10960.

[Guanine ribonucleotide degradation, GMP => Urate (module M00959, complete in this genome)]
(1) GMP => Guanosine. GMP + H2O <=> Guanosine + Orthophosphate (R01227, EC 3.1.3.5, 3.1.3.-). Catalysed by 5'-nucleotidase: LG71_21610; 5'/3'-nucleotidase: LG71_04045, surE; 5'-nucleotidase / UDP-sugar diphosphatase: ushA; GMP/IMP 5'-nucleotidase: LG71_02930.
(2) Guanosine <=> Guanine. Guanosine + Orthophosphate <=> Guanine + alpha-D-Ribose 1-phosphate (R02147, EC 2.4.2.1). Catalysed by purine-nucleoside phosphorylase: deoD; purine-nucleoside/S-methyl-5'-thioadenosine phosphorylase / adenosine deaminase: LG71_10590, LG71_15490; purine/pyrimidine-nucleoside phosphorylase: LG71_23445.
(3) Guanine => Xanthine. Guanine + H2O <=> Xanthine + Ammonia (R01676, EC 3.5.4.3). Catalysed by guanine deaminase: LG71_16620.
(4) Xanthine => Urate. Reaction R02103 (LG71_16625, LG71_16630), as in step 7 of module M00958.

[Purine degradation, xanthine => urea (module M00546, partly present)]
(1) Xanthine => Urate. Reaction R02103 (LG71_16625, LG71_16630), as in step 7 of module M00958.
(2) Urate => 5-Hydroxyisourate. Urate + NADH + H+ + Oxygen <=> 5-Hydroxyisourate + NAD+ + H2O (R09514, EC 1.14.13.113). Catalysed by FAD-dependent urate hydroxylase: LG71_17645.
(3) 5-Hydroxyisourate => 5-Hydroxy-2-oxo-4-ureido-2,5-dihydro-1H-imidazole-5-carboxylate. 5-Hydroxyisourate + H2O <=> 5-Hydroxy-2-oxo-4-ureido-2,5-dihydro-1H-imidazole-5-carboxylate (R06601, EC 3.5.2.17). Catalysed by 5-hydroxyisourate hydrolase: LG71_09005, LG71_23935.
(4) 5-Hydroxy-2-oxo-4-ureido-2,5-dihydro-1H-imidazole-5-carboxylate => (S)-Allantoin. Reaction R06604. No gene is listed for this step.
(5) (S)-Allantoin <=> Allantoate. (S)-Allantoin + H2O <=> Allantoate (R02425, EC 3.5.2.5). Catalysed by allantoinase: LG71_23980.
(6) Allantoate <=> Urea. Reaction R02422. No gene is listed for this step.

[Further reactions]
- D-Ribose 5-phosphate => 5-Phospho-alpha-D-ribose 1-diphosphate. ATP + D-Ribose 5-phosphate <=> AMP + 5-Phospho-alpha-D-ribose 1-diphosphate (R01049, EC 2.7.6.1). Catalysed by ribose-phosphate pyrophosphokinase: LG71_02765, LG71_14935.
- 1-(5'-Phosphoribosyl)-5-amino-4-imidazolecarboxamide <=> 5-Amino-4-imidazolecarboxyamide. 1-(5'-Phosphoribosyl)-5-amino-4-imidazolecarboxamide + Diphosphate <=> 5-Amino-4-imidazolecarboxyamide + 5-Phospho-alpha-D-ribose 1-diphosphate (R04378, EC 2.4.2.7). Catalysed by adenine phosphoribosyltransferase: LG71_22915.
- AMP => Adenine. AMP + H2O <=> Adenine + D-Ribose 5-phosphate (R00182, EC 3.2.2.4). Catalysed by AMP nucleosidase: LG71_13330; pyrimidine/purine-5'-nucleotide nucleosidase: LG71_09365.
- Adenine => Hypoxanthine. Adenine + H2O <=> Hypoxanthine + Ammonia (R01244, EC 3.5.4.2). Catalysed by adenine deaminase: LG71_12755.
- Hypoxanthine => IMP. IMP + Diphosphate <=> Hypoxanthine + 5-Phospho-alpha-D-ribose 1-diphosphate (R01132, EC 2.4.2.8). Catalysed by hypoxanthine phosphoribosyltransferase: LG71_24395.
- Adenine <=> Deoxyadenosine. Deoxyadenosine + Orthophosphate <=> Adenine + 2-Deoxy-D-ribose 1-phosphate (R02557, EC 2.4.2.1). Catalysed by purine-nucleoside phosphorylase: deoD.
- dAMP <=> dADP. ATP + dAMP <=> ADP + dADP (R01547, EC 2.7.4.3). Catalysed by adenylate kinase: adk.
- dAMP <=> Deoxyadenosine. dAMP + H2O <=> Deoxyadenosine + Orthophosphate (R02088, EC 3.1.3.5, 3.1.3.89). Catalysed by 5'-nucleotidase: LG71_21610; 5'/3'-nucleotidase: LG71_04045, surE; 5'-deoxynucleotidase: LG71_11945; 5'-nucleotidase / UDP-sugar diphosphatase: ushA.
- Deoxyadenosine => Deoxyinosine. Deoxyadenosine + H2O <=> Deoxyinosine + Ammonia (R02556, EC 3.5.4.4). Catalysed by adenosine deaminase: LG71_15775.
- Deoxyinosine <=> Hypoxanthine. Deoxyinosine + Orthophosphate <=> Hypoxanthine + 2-Deoxy-D-ribose 1-phosphate (R02748, EC 2.4.2.1). Catalysed by purine-nucleoside phosphorylase: deoD.
- AMP <=> Adenine. AMP + Diphosphate <=> Adenine + 5-Phospho-alpha-D-ribose 1-diphosphate (R00190, EC 2.4.2.7). Catalysed by adenine phosphoribosyltransferase: LG71_22915.
- Inosine <=> IMP. ATP + Inosine <=> ADP + IMP (R01131, EC 2.7.1.73). Catalysed by inosine kinase: LG71_22855.
- Adenosine <=> Adenine. Adenosine + Orthophosphate <=> Adenine + alpha-D-Ribose 1-phosphate (R01561, EC 2.4.2.1). Catalysed by purine-nucleoside phosphorylase: deoD; purine-nucleoside/S-methyl-5'-thioadenosine phosphorylase / adenosine deaminase: LG71_10590, LG71_15490; purine/pyrimidine-nucleoside phosphorylase: LG71_23445.
- Xanthine => Xanthosine 5'-phosphate. Xanthosine 5'-phosphate + Diphosphate <=> Xanthine + 5-Phospho-alpha-D-ribose 1-diphosphate (R02142, EC 2.4.2.22, 2.4.2.8). Catalysed by hypoxanthine phosphoribosyltransferase: LG71_24395; xanthine phosphoribosyltransferase: LG71_23850.
- Xanthosine 5'-phosphate => Xanthosine. Xanthosine 5'-phosphate + H2O <=> Xanthosine + Orthophosphate (R02719, EC 3.1.3.5). Catalysed by 5'-nucleotidase: LG71_21610; 5'/3'-nucleotidase: LG71_04045, surE; 5'-nucleotidase / UDP-sugar diphosphatase: ushA.
- Xanthosine <=> Xanthine. Xanthosine + Orthophosphate <=> Xanthine + alpha-D-Ribose 1-phosphate (R02297, EC 2.4.2.1). Catalysed by purine-nucleoside phosphorylase: deoD; purine/pyrimidine-nucleoside phosphorylase: LG71_23445.
- (S)-Allantoin <=> (R)(-)-Allantoin (R03925, EC 5.1.99.3). Catalysed by allantoin racemase: LG71_23985.
- Urea => HCO3- + Ammonia. Urea + 2 H2O <=> HCO3- + 2 Ammonia (R13420, EC 3.5.1.5). Catalysed by urease subunit alpha: ureC (LG71_00410); urease subunit beta: ureB (LG71_00405); urease subunit gamma: ureA (LG71_00400).
- Oxalureate => Oxamate + Carbamoyl phosphate. Carbamoyl phosphate + Oxamate <=> Orthophosphate + Oxalureate (R02937, EC 2.1.3.5). Catalysed by oxamate carbamoyltransferase: LG71_23965.
- Carbamoyl phosphate => HCO3- + Ammonia. ATP + Ammonia + HCO3- <=> ADP + Carbamoyl phosphate + H2O (R00150, EC 2.7.2.2). Catalysed by carbamate kinase: LG71_13855.
- Oxamate => Oxalate + Ammonia. Oxamate + H2O <=> Oxalate + Ammonia (R11617, EC 3.5.1.126). Catalysed by oxamate amidohydrolase: LG71_23955.
- (S)-Ureidoglycine => Glycine + Oxalureate. (S)-Ureidoglycine + Glyoxylate <=> Glycine + Oxalureate (R10908, EC 2.6.1.112). Catalysed by (S)-ureidoglycine---glyoxylate transaminase: LG71_23945.
- P1,P4-Bis(5'-adenosyl)tetraphosphate => ADP. P1,P4-Bis(5'-adenosyl)tetraphosphate + H2O <=> 2 ADP (R00125, EC 3.6.1.41). Catalysed by bis(5'-nucleosyl)-tetraphosphatase (symmetrical): apaH (LG71_24820).
- ATP => AMP. ATP + H2O <=> AMP + Diphosphate (R00087, EC 3.6.1.9). Catalysed by nucleoside triphosphate diphosphatase: mazG (LG71_09435).
- ATP => 3',5'-Cyclic AMP. ATP <=> 3',5'-Cyclic AMP + Diphosphate (R00089, EC 4.6.1.1). Catalysed by adenylate cyclase, class 1: cyaA (LG71_05010).
- 3',5'-Cyclic AMP => AMP. 3',5'-Cyclic AMP + H2O <=> AMP (R00191, EC 3.1.4.53). Catalysed by 3',5'-cyclic-AMP phosphodiesterase: LG71_07615, LG71_00645.
- ATP => dATP. ATP + Formate <=> dATP + CO2 + H2O (R11634, EC 1.1.98.6). Catalysed by ribonucleoside-triphosphate reductase (formate): LG71_00140.
- GMP => IMP. IMP + Ammonia + NADP+ <=> GMP + NADPH + H+ (R01134, EC 1.7.1.7). Catalysed by GMP reductase: LG71_24565.
- GMP <=> Guanosine. ATP + Guanosine <=> ADP + GMP (R01228, EC 2.7.1.73). Catalysed by inosine kinase: LG71_22855.
- Guanine => GMP. GMP + Diphosphate <=> Guanine + 5-Phospho-alpha-D-ribose 1-diphosphate (R01229, EC 2.4.2.22, 2.4.2.8). Catalysed by hypoxanthine phosphoribosyltransferase: LG71_24395; xanthine phosphoribosyltransferase: LG71_23850.
- dGTP => dGMP. dGTP + H2O <=> dGMP + Diphosphate (R01855, EC 3.6.1.-). Catalysed by XTP/dITP diphosphohydrolase: LG71_08575.
- dGMP <=> Deoxyguanosine. dGMP + H2O <=> Deoxyguanosine + Orthophosphate (R01968, EC 3.1.3.5, 3.1.3.89). Catalysed by 5'-nucleotidase: LG71_21610; 5'/3'-nucleotidase: LG71_04045, surE; 5'-deoxynucleotidase: LG71_11945; 5'-nucleotidase / UDP-sugar diphosphatase: ushA.
- dGMP <=> dGDP. ATP + dGMP <=> ADP + dGDP (R02090, EC 2.7.4.8). Catalysed by guanylate kinase: gmk.
- N6-Succino-2-amino-2'-deoxyadenylate => dZMP. N6-Succino-2-amino-2'-deoxyadenylate <=> dZMP + Fumarate (R12851, EC 4.3.2.2). Catalysed by adenylosuccinate lyase: LG71_18725.
- dZMP => dZDP. dZMP + ATP <=> dZDP + ADP (R12852, EC 2.7.4.8). Catalysed by guanylate kinase: gmk.
- dZDP => dZTP. dZDP + ATP <=> dZTP + ADP (R12853, EC 2.7.4.6). Catalysed by nucleoside-diphosphate kinase: LG71_10960.
- Deoxyguanosine <=> Guanine. Deoxyguanosine + Orthophosphate <=> Guanine + 2-Deoxy-D-ribose 1-phosphate (R01969, EC 2.4.2.1). Catalysed by purine-nucleoside phosphorylase: deoD.
- dGTP => Deoxyguanosine. dGTP + H2O <=> Deoxyguanosine + Triphosphate (R01856, EC 3.1.5.1). Catalysed by dGTPase: LG71_14330, dgt (LG71_24260).
- GTP => GMP. GTP + H2O <=> GMP + Diphosphate (R00426, EC 3.6.1.9). Catalysed by nucleoside triphosphate diphosphatase: mazG.
- GTP => Guanosine 3'-diphosphate 5'-triphosphate. ATP + GTP <=> AMP + Guanosine 3'-diphosphate 5'-triphosphate (R00429, EC 2.7.6.5). Catalysed by GTP pyrophosphokinase: relA (LG71_09430); GTP diphosphokinase / guanosine-3',5'-bis(diphosphate) 3'-diphosphatase: LG71_03635.
- Guanosine 3'-diphosphate 5'-triphosphate <=> Guanosine 3',5'-bis(diphosphate). Guanosine 3'-diphosphate 5'-triphosphate + H2O <=> Guanosine 3',5'-bis(diphosphate) + Orthophosphate (R03409, EC 3.6.1.11, 3.6.1.40). Catalysed by exopolyphosphatase / guanosine-5'-triphosphate,3'-diphosphate pyrophosphatase: LG71_04880, LG71_11070.
- Guanosine 3',5'-bis(diphosphate) <=> GDP. Guanosine 3',5'-bis(diphosphate) + H2O <=> GDP + Diphosphate (R00336, EC 3.1.7.2). Catalysed by GTP diphosphokinase / guanosine-3',5'-bis(diphosphate) 3'-diphosphatase: LG71_03635.
- GTP => 3',5'-Cyclic GMP. GTP <=> 3',5'-Cyclic GMP + Diphosphate (R00434, EC 4.6.1.1). Catalysed by adenylate cyclase, class 1: cyaA.
- GTP => dGTP. GTP + Formate <=> dGTP + CO2 + H2O (R11633, EC 1.1.98.6). Catalysed by ribonucleoside-triphosphate reductase (formate): LG71_00140.
- ITP => IDP. ITP + H2O <=> IDP + Orthophosphate (R00719, EC 3.6.1.73). Catalysed by inosine/xanthosine triphosphatase: yjjX (LG71_25015).
- IDP <=> ITP. ATP + IDP <=> ADP + ITP (R00722, EC 2.7.4.6). Catalysed by nucleoside-diphosphate kinase: LG71_10960.
- ITP => IMP. ITP + H2O <=> IMP + Diphosphate (R00720, EC 3.6.1.66). Catalysed by XTP/dITP diphosphohydrolase: LG71_08575; nucleoside triphosphate diphosphatase: mazG.
- ADP-ribose => D-Ribose 5-phosphate. ADP-ribose + H2O <=> AMP + D-Ribose 5-phosphate (R01054, EC 3.6.1.13, 3.6.1.-). Catalysed by ADP-ribose diphosphatase: nudF (LG71_07605); ADP compounds hydrolase: nudE (LG71_02920).
- alpha-D-Ribose 1-phosphate <=> D-Ribose 5-phosphate (R01057, EC 5.4.2.2, 5.4.2.7). Catalysed by phosphoglucomutase: LG71_21505; phosphopentomutase: LG71_12785, LG71_25075, LG71_25320.
- XTP => Xanthosine 5'-phosphate. XTP + H2O <=> Xanthosine 5'-phosphate + Diphosphate (R02720, EC 3.6.1.66). Catalysed by XTP/dITP diphosphohydrolase: LG71_08575.
- dIDP <=> dITP. ATP + dIDP <=> ADP + dITP (R03530, EC 2.7.4.6). Catalysed by nucleoside-diphosphate kinase: LG71_10960.
- dITP => 2'-Deoxyinosine 5'-phosphate. dITP + H2O <=> 2'-Deoxyinosine 5'-phosphate + Diphosphate (R03531, EC 3.6.1.66). Catalysed by XTP/dITP diphosphohydrolase: LG71_08575.
- 2',3'-Cyclic AMP => 3'-AMP. 2',3'-Cyclic AMP + H2O <=> 3'-AMP (R03537, EC 3.1.4.16). Catalysed by 2',3'-cyclic-nucleotide 2'-phosphodiesterase / 3'-nucleotidase: cpdB (LG71_07210).
- 3'-AMP => Adenosine. 3'-AMP + H2O <=> Adenosine + Orthophosphate (R01562, EC 3.1.3.6). Catalysed by 2',3'-cyclic-nucleotide 2'-phosphodiesterase / 3'-nucleotidase: cpdB; 5'/3'-nucleotidase: LG71_04045, surE.
- 2',3'-Cyclic GMP => Guanosine 3'-phosphate. 2',3'-Cyclic GMP + H2O <=> Guanosine 3'-phosphate (R05135, EC 3.1.4.16). Catalysed by 2',3'-cyclic-nucleotide 2'-phosphodiesterase / 3'-nucleotidase: cpdB.
- Guanosine 3'-phosphate => Guanosine. Guanosine 3'-phosphate + H2O <=> Guanosine + Orthophosphate (R02148, EC 3.1.3.6). Catalysed by 2',3'-cyclic-nucleotide 2'-phosphodiesterase / 3'-nucleotidase: cpdB; 5'/3'-nucleotidase: LG71_04045, surE.
- Sulfate => Adenylyl sulfate. ATP + Sulfate <=> Diphosphate + Adenylyl sulfate (R00529, EC 2.7.7.4). Catalysed by sulfate adenylyltransferase subunit 1: cysN (LG71_09490); sulfate adenylyltransferase subunit 2: LG71_09485.
- Adenylyl sulfate => 3'-Phosphoadenylyl sulfate. ATP + Adenylyl sulfate <=> ADP + 3'-Phosphoadenylyl sulfate (R00509, EC 2.7.1.25). Catalysed by adenylylsulfate kinase: LG71_09495.

[Modules complete in this genome]
- De novo purine biosynthesis, PRPP + glutamine => IMP (M00048)
- Adenine ribonucleotide biosynthesis, IMP => ADP,ATP (M00049)
- Guanine ribonucleotide biosynthesis, IMP => GDP,GTP (M00050)
- Deoxyribonucleotide biosynthesis, ADP/GDP/CDP/UDP => dATP/dGTP/dCTP/dUTP (M00053)
- PRPP biosynthesis, ribose-5P => PRPP (M00005)
- Guanine ribonucleotide degradation, GMP => Urate (M00959)
- Adenine ribonucleotide degradation, AMP => Urate (M00958)
